# Tp6g37740 targets

Organism: Thellungiella parvula
Source: PlantRegMap
Method: promoter motif matches that lie in conserved elements or pass the FunTFBS conservation filter

Targets with a functional binding site (FunTFBS) (5):
Tp1g19500 Tp2g17740 Tp3g11800 Tp4g17120 Tp5g11620

Targets with a motif in a conserved element (73):
Tp1g00330, Tp1g00340, Tp1g04500, Tp1g05380, Tp1g09460, Tp1g16400, Tp1g18510, Tp1g19800, Tp1g24670, Tp1g30470, Tp1g35100, Tp1g38760, Tp1g41900, Tp2g09020, Tp2g19390, Tp2g21430, Tp2g23900, Tp2g24700, Tp2g24850, Tp2g26060, Tp2g26070, Tp2g29950, Tp3g05140, Tp3g06150, Tp3g06520,
Tp3g06530, Tp3g07180, Tp3g07590, Tp3g10610, Tp3g11500, Tp3g26310, Tp3g26880, Tp3g33370, Tp4g01570, Tp4g03100, Tp4g14890, Tp4g15960, Tp4g21610, Tp4g26230, Tp5g00090, Tp5g00260, Tp5g01310, Tp5g10550, Tp5g11680, Tp5g12990, Tp5g16880, Tp5g24230, Tp5g25300, Tp5g32390, Tp5g34500,
Tp5g34790, Tp5g35460, Tp6g01470, Tp6g13020, Tp6g19390, Tp6g19530, Tp6g20650, Tp6g21120, Tp6g25360, Tp6g29590, Tp6g30570, Tp6g32450, Tp6g32460, Tp6g32730, Tp6g36280, Tp7g01100, Tp7g04390, Tp7g05490, Tp7g10950, Tp7g11740, Tp7g26310, Tp7g27510, Tp7g36650
